MapMan bin: Amino acid metabolism > biosynthesis > aspartate family > aspartate-derived amino acids > methionine > salvage pathway
Species: Aegilops tauschii
Database: MapMan bin assignment (PLAZA 5.0)
Identifier: 4.1.2.2.6.4
Parent bin: Amino acid metabolism > biosynthesis > aspartate family > aspartate-derived amino acids > methionine
Child terms with annotated genes: Amino acid metabolism > biosynthesis > aspartate family > aspartate-derived amino acids > methionine > salvage pathway > methylthioadenosine nucleosidase (MTN) (2); Amino acid metabolism > biosynthesis > aspartate family > aspartate-derived amino acids > methionine > salvage pathway > methylthioribose kinase (MTK) (1); Amino acid metabolism > biosynthesis > aspartate family > aspartate-derived amino acids > methionine > salvage pathway > methylthioribose-1-phosphate isomerase (MTI) (1); Amino acid metabolism > biosynthesis > aspartate family > aspartate-derived amino acids > methionine > salvage pathway > trifunctional methylthioribulose-1-phosphate dehydratase/enolase/phosphatase (DEP) (2); Amino acid metabolism > biosynthesis > aspartate family > aspartate-derived amino acids > methionine > salvage pathway > acireductone dioxygenase (ARD) (2)

Amino acid metabolism > biosynthesis > aspartate family > aspartate-derived amino acids > methionine > salvage pathway > methylthioadenosine nucleosidase (MTN) (2):
AET3Gv20984700 AET7Gv20062700

Amino acid metabolism > biosynthesis > aspartate family > aspartate-derived amino acids > methionine > salvage pathway > methylthioribose kinase (MTK) (1):
AET2Gv21188900

Amino acid metabolism > biosynthesis > aspartate family > aspartate-derived amino acids > methionine > salvage pathway > methylthioribose-1-phosphate isomerase (MTI) (1):
AET4Gv20226400

Amino acid metabolism > biosynthesis > aspartate family > aspartate-derived amino acids > methionine > salvage pathway > trifunctional methylthioribulose-1-phosphate dehydratase/enolase/phosphatase (DEP) (2):
AET5Gv20257900, AET3Gv20181900

Amino acid metabolism > biosynthesis > aspartate family > aspartate-derived amino acids > methionine > salvage pathway > acireductone dioxygenase (ARD) (2):
AET1Gv20904600 AET4Gv20678300
